Amino Acid Metabolism in Bartonella grahamii as4aup
Subsystem of EMBL GEMs Bartonella grahamii as4aup, a genome-scale metabolic model of Bartonella grahamii as4aup. It holds 3 reactions and 3 genes.
The model file names no subsystems; reactions are grouped by the subsystem or pathway that their identifiers have in BiGG, VMH, KEGG or MetaCyc, so a group may be only a fragment of its pathway.

- L-Aspartate 4-semialdehyde + H+ + NADPH + Putrescine => H2O + NADP+ + Carboxyspermidine in the cytosol. Carboxyspermidine dehydrogenase (EC 1.5.1.43), encoded by WP_015857100.1.
- H+ + Carboxyspermidine => CO2 + Spermidine in the cytosol. Carboxynorspermidine decarboxylase (EC 4.1.1.96), encoded by WP_015857099.1.
- N2-Acetyl-L-ornithine + L-Glutamate <=> N-Acetyl-L-glutamate + Ornithine in the cytosol. Ornithine transacetylase (EC 2.3.1.35), encoded by WP_012754615.1.